Toluene degradation - Blastococcus brunescens
KEGG pathway bbrg00623
Organism: Blastococcus brunescens (Prokaryotes > Bacteria > Actinomycetota > Blastococcus)
Projected from a reference pathway through KEGG orthologs, so not all of it need apply to this organism.
Class: Metabolism > Xenobiotics biodegradation and metabolism

Reactions
- Benzyl alcohol => Benzaldehyde. Benzyl alcohol + NAD+ <=> Benzaldehyde + NADH + H+ (R01763, EC 1.1.1.90). Catalysed by aryl-alcohol dehydrogenase: U6N30_06985.
- 4-Hydroxyisophthalate => 3,4-Dihydroxybenzoate. 4-Hydroxyisophthalate + Oxygen + NADH + H+ <=> 3,4-Dihydroxybenzoate + H2O + NAD+ + CO2 (R11197, EC 1.14.13.-). Catalysed by 4-hydroxyisophthalate hydroxylase: U6N30_09065.
- 4-Hydroxyisophthalate => 3,4-Dihydroxybenzoate. 4-Hydroxyisophthalate + Oxygen + NADPH + H+ <=> 3,4-Dihydroxybenzoate + H2O + NADP+ + CO2 (R11198, EC 1.14.13.-). Catalysed by 4-hydroxyisophthalate hydroxylase: U6N30_09065.
